Riboflavin biosynthesis in Flavobacterium weaverense

Class: Cofactor biosynthesis. Proteins placed by automatic annotation (unreviewed entries).

Sub-pathway: 2-hydroxy-3-oxobutyl phosphate from D-ribulose 5-phosphate
Step 1 of 1: 3,4-dihydroxy-2-butanone-4-phosphate synthase (EC 4.1.99.12). Genes: ribB (BC961_2614, A0A3L9ZRI5)
  D-ribulose 5-phosphate = (2S)-2-hydroxy-3-oxobutyl phosphate + formate + H(+) [RHEA:18457]

Sub-pathway: 5-amino-6-(D-ribitylamino)uracil from GTP
Step 2 of 4: diaminohydroxyphosphoribosylaminopyrimidine deaminase (EC 3.5.4.26); 5-amino-6-(5-phosphoribosylamino)uracil reductase (EC 1.1.1.193). Genes: BC961_2265 (A0A3L9ZRL3)
  2,5-diamino-6-hydroxy-4-(5-phosphoribosylamino)-pyrimidine + H2O + H(+) = 5-amino-6-(5-phospho-D-ribosylamino)uracil + NH4(+) [RHEA:21868]
  5-amino-6-(5-phospho-D-ribitylamino)uracil + NADP(+) = 5-amino-6-(5-phospho-D-ribosylamino)uracil + NADPH + H(+) [RHEA:17845]

Sub-pathway: riboflavin from 2-hydroxy-3-oxobutyl phosphate and 5-amino-6-(D-ribitylamino)uracil
Step 1 of 2: 6,7-dimethyl-8-ribityllumazine synthase (EC 2.5.1.78). Genes: ribH (BC961_2334, A0A3M0A7C5)
  (2S)-2-hydroxy-3-oxobutyl phosphate + 5-amino-6-(D-ribitylamino)uracil = 6,7-dimethyl-8-(1-D-ribityl)lumazine + phosphate + 2 H2O + H(+) [RHEA:26152]
